L-lysine degradation via saccharopine pathway in Phlebiopsis gigantea 11061_1 CR5-6

Class: Amino-acid degradation. Proteins placed by automatic annotation (unreviewed entries).

Other members. Genes: PHLGIDRAFT_96520 (A0A0C3S2P5)
